Tricarboxylic acid cycle in Candidatus Providencia siddallii

Class: Carbohydrate metabolism. Proteins placed by automatic annotation (unreviewed entries).

Sub-pathway: (S)-malate from fumarate
Step 1 of 1: fumarate hydratase (EC 4.2.1.2). Genes: fumC (SOFFGTOCOR_0456, A0A0M6WA70)
  (S)-malate = fumarate + H2O [RHEA:12460]

Sub-pathway: succinate from succinyl-CoA (ligase route)
Step 1 of 1: succinate--CoA ligase (ADP-forming) (EC 6.2.1.5); succinate--CoA ligase (GDP-forming) (EC 6.2.1.4). Genes: sucC (SOFFGTOCOR_0566, A0A0M6W7W9), sucD (SOFFGTOCOR_0565, A0A0M6W7Y9)
  succinate + ATP + CoA = succinyl-CoA + ADP + phosphate [RHEA:17661]
  GTP + succinate + CoA = succinyl-CoA + GDP + phosphate [RHEA:22120]
